RNA biosynthesis > RNA polymerase II-dependent transcription > transcription elongation > SPT4-SPT5 transcription elongation complex > component SPT4
Davidia involucrata, MapMan bin assignment (PLAZA 5.0)

Identifier: 15.3.5.3.1
Parent bin: RNA biosynthesis > RNA polymerase II-dependent transcription > transcription elongation > SPT4-SPT5 transcription elongation complex

Genes assigned to this bin (1):
- Dinv17660
